Thiamine diphosphate biosynthesis in Sphaceloma murrayae

Class: Cofactor biosynthesis. Proteins placed by automatic annotation (unreviewed entries).

Sub-pathway: thiamine diphosphate from thiamine
Step 1 of 1: thiamine diphosphokinase (EC 2.7.6.2). Genes: CAC42_4713 (A0A2K1QP70)
  thiamine + ATP = thiamine diphosphate + AMP + H(+) [RHEA:11576]

Sub-pathway: thiamine phosphate from 4-amino-2-methyl-5-diphosphomethylpyrimidine and 4-methyl-5-(2-phosphoethyl)-thiazole
Step 1 of 1: thiamine phosphate synthase (EC 2.5.1.3); hydroxyethylthiazole kinase (EC 2.7.1.50). Genes: CAC42_8265 (A0A2K1QJB8)
  2-[(2R,5Z)-2-carboxy-4-methylthiazol-5(2H)-ylidene]ethyl phosphate + 4-amino-2-methyl-5-(diphosphooxymethyl)pyrimidine + 2 H(+) = thiamine phosphate + CO2 + diphosphate [RHEA:47844]
  2-(2-carboxy-4-methylthiazol-5-yl)ethyl phosphate + 4-amino-2-methyl-5-(diphosphooxymethyl)pyrimidine + 2 H(+) = thiamine phosphate + CO2 + diphosphate [RHEA:47848]
  4-methyl-5-(2-phosphooxyethyl)-thiazole + 4-amino-2-methyl-5-(diphosphooxymethyl)pyrimidine + H(+) = thiamine phosphate + diphosphate [RHEA:22328]
  5-(2-hydroxyethyl)-4-methylthiazole + ATP = 4-methyl-5-(2-phosphooxyethyl)-thiazole + ADP + H(+) [RHEA:24212]

Not placed at a step:
Member. Genes: CAC42_8011 (A0A2K1QL72), CAC42_4355 (A0A2K1QLD4)
  N(6)-(pyridoxal phosphate)-L-lysyl-[4-amino-5-hydroxymethyl-2-methylpyrimidine phosphate synthase] + L-histidyl-[4-amino-5-hydroxymethyl-2-methylpyrimidine phosphate synthase] + 2 Fe(3+) + 4 H2O = L-lysyl-[4-amino-5-hydroxymethyl-2-methylpyrimidine phosphate synthase] + (2S)-2-amino-5-hydroxy-4-oxopentanoyl-[4-amino-5-hydroxymethyl-2-methylpyrimidine phosphate synthase] + 4-amino-2-methyl-5-(phosphooxymethyl)pyrimidine + 3-oxopropanoate + 2 Fe(2+) + 2 H(+) [RHEA:65756]
